# Protein modification > peptide maturation > mitochondrion > MPP mitochondrial signal peptidase heterodimer > beta subunit

Organism: Cyanidioschyzon merolae
Source: MapMan bin assignment (Mercator4 X4, Ensembl Plants 39)

Genes assigned to this bin (1):
- CYME_CMM104C (mitochondrial processing peptidase beta subunit, precursor)

Identifier: 18.14.2.2.2
Parent bin: Protein modification > peptide maturation > mitochondrion > MPP mitochondrial signal peptidase heterodimer
